# Protein translocation > chloroplast > inner envelope TIC translocation system > redox regulon complex > component Tic55

Organism: Eucalyptus grandis
Source: MapMan bin assignment (PLAZA 5.0)

Genes assigned to this bin (1):
- LOC104438402 (protein TIC 55, chloroplastic)

Identifier: 23.1.3.5.2
Parent bin: Protein translocation > chloroplast > inner envelope TIC translocation system > redox regulon complex
